# Quorum sensing - Nitrospina watsonii
KEGG pathway nwt02024
Organism: Nitrospina watsonii (Prokaryotes > Bacteria > Nitrospinota > Nitrospina)
Genes are placed on KEGG's reference pathway by orthology. The organism may not use every step.
Class: Cellular Processes > Cellular community - prokaryotes

Genes:
* trpE (NSPWAT_1323): Anthranilate synthase component 1 [K01657; EC 4.1.3.27]
* pabA (NSPWAT_1324): aminodeoxychorismate synthase subunit 2 [K01658; EC 4.1.3.27]
* NSPWAT_1476: PhzF family phenazine biosynthesis protein [K06998; EC 5.3.3.17]
* potA (NSPWAT_0224): Spermidine/putrescine import ATP-binding protein PotA [K02052]
* ribD (NSPWAT_1142): Diaminohydroxyphosphoribosylaminopyrimidine deaminase / 5-amino-6-(5-phosphoribosylamino)uracil reductase [K11752; EC 3.5.4.26, 1.1.1.193]
* oppB (NSPWAT_1214): murein tripeptide ABC transporter/oligopeptide ABC transporter inner membrane subunit OppB [K15581]
* gsiD (NSPWAT_1215): glutathione ABC transporter membrane subunit GsiD [K15582]
* appB (NSPWAT_0515): Oligopeptide transport system permease protein AppB [K02033]
* appC (NSPWAT_0514): Oligopeptide transport system permease protein AppC [K02034]
* oppD (NSPWAT_0857): murein tripeptide ABC transporter/oligopeptide ABC transporter ATP binding subunit OppD [K02031]
* gsiA (NSPWAT_1629): Glutathione import ATP-binding protein GsiA [K02031]
* dppD (NSPWAT_1776): dipeptide ABC transporter ATP binding subunit DppD [K02031]
* dppF (NSPWAT_0856): dipeptide ABC transporter ATP binding subunit DppF [K02032]
* dppF (NSPWAT_1777): dipeptide ABC transporter ATP binding subunit DppF [K02032]
* secE (NSPWAT_2596): Protein translocase subunit SecE [K03073]
* secG (NSPWAT_1551): Protein-export membrane protein SecG [K03075]
* secY (NSPWAT_2564): Sec translocon subunit SecY [K03076]
* secA (NSPWAT_1692): protein translocation ATPase [K03070; EC 7.4.2.8]
* ftsY (NSPWAT_2105): Signal recognition particle receptor FtsY [K03110]
* ffh (NSPWAT_2189): signal recognition particle protein component [K03106; EC 3.6.5.4]
